MapMan bin: Lipid metabolism > galactolipid and sulfolipid biosynthesis > UDP-sulfoquinovose synthase
Species: Lolium perenne
Database: MapMan bin assignment (PLAZA 5.0)
Identifier: 5.3.6
Parent bin: Lipid metabolism > galactolipid and sulfolipid biosynthesis

Genes assigned to this bin (1):
- V3.Lp_chr1_0G18970
